Homologous recombination - Bordetella pseudohinzii
KEGG pathway bpdz03440
Organism: Bordetella pseudohinzii (Prokaryotes > Bacteria > Betaproteobacteria > Bordetella)
The steps and any description are KEGG's general ones. This genome's genes are matched to them by orthology.
Class: Genetic Information Processing > Replication and repair

[Genes]
BBN53_12340: single-stranded-DNA-specific exonuclease RecJ [K07462; EC 3.1.-.-]
BBN53_20295: single-stranded DNA-binding protein [K03111]
BBN53_06010: DNA repair protein RecO [K03584]
BBN53_14000: recombination protein RecR [K06187]
BBN53_13045: recombinase RecA [K03553]
BBN53_05085: DNA polymerase I [K02335; EC 2.7.7.7]
BBN53_17050: Holliday junction DNA helicase RuvA [K03550]
BBN53_17065: Holliday junction DNA helicase RuvB [K03551; EC 5.6.2.4]
BBN53_17045: crossover junction endodeoxyribonuclease RuvC [K01159; EC 3.1.21.10]
BBN53_10620: ATP-dependent DNA helicase RecG [K03655; EC 5.6.2.4]
BBN53_07025: DNA polymerase III subunit alpha [K02337; EC 2.7.7.7]
BBN53_00010: DNA polymerase III subunit beta [K02338; EC 2.7.7.7]
BBN53_14010: DNA polymerase III, subunit gamma and tau [K02343; EC 2.7.7.7]
BBN53_04985: DNA polymerase III subunit delta [K02340; EC 2.7.7.7]
BBN53_09195: DNA polymerase III subunit delta' [K02341; EC 2.7.7.7]
BBN53_03000: DNA polymerase III subunit epsilon [K02342; EC 2.7.7.7]
BBN53_04850: DNA polymerase III subunit epsilon [K02342; EC 2.7.7.7]
BBN53_06025: DNA polymerase III subunit chi [K02339; EC 2.7.7.7]
BBN53_01485: primosomal protein N' [K04066; EC 5.6.2.4]
BBN53_07375: primosomal replication protein N [K02686]
